UMP biosynthesis via salvage pathway in Paenibacillus lycopersici

Class: Pyrimidine metabolism. Proteins placed by automatic annotation (unreviewed entries).

Sub-pathway: UMP from uracil
Step 1 of 1: uracil phosphoribosyltransferase (EC 2.4.2.9). Genes: upp (GXP70_28500, A0A6C0G298)
  UMP + diphosphate = 5-phospho-alpha-D-ribose 1-diphosphate + uracil [RHEA:13017]

Sub-pathway: UMP from uridine
Step 1 of 1: uridine/cytidine kinase (EC 2.7.1.48). Genes: udk (GXP70_02840, A0A6C0FXS8)
  uridine + ATP = UMP + ADP + H(+) [RHEA:16825]
  cytidine + ATP = CMP + ADP + H(+) [RHEA:24674]
